A KEGG organism pathway
Organism: Alternaria dauci (Eukaryotes > Fungi > Ascomycetes > Dothideomycetes)
The steps and any description are KEGG's general ones. This genome's genes are matched to them by orthology.

[Reactions]
  (3S)-3-Hydroxyacyl-CoA <=> trans-2,3-Dehydroacyl-CoA. (3S)-3-Hydroxyacyl-CoA <=> trans-2,3-Dehydroacyl-CoA + H2O (R02685, EC 4.2.1.17). Catalysed by enoyl-CoA hydratase: ACET3X_000060 (96080382).
  trans-2,3-Dehydroacyl-CoA => Acyl-CoA. Acyl-CoA + NADP+ <=> trans-2,3-Dehydroacyl-CoA + NADPH + H+ (R07162, EC 1.3.1.38). Catalysed by mitochondrial enoyl-[acyl-carrier protein] reductase / trans-2-enoyl-CoA reductase: ACET3X_000760 (96081082).
  (S)-Hydroxyhexanoyl-CoA <=> trans-Hex-2-enoyl-CoA. (S)-Hydroxyhexanoyl-CoA <=> trans-Hex-2-enoyl-CoA + H2O (R04749, EC 4.2.1.17). Catalysed by enoyl-CoA hydratase: ACET3X_000060.
  trans-Hex-2-enoyl-CoA => Hexanoyl-CoA. trans-Hex-2-enoyl-CoA + NADPH + H+ <=> Hexanoyl-CoA + NADP+ (R06985, EC 1.3.1.38). Catalysed by mitochondrial enoyl-[acyl-carrier protein] reductase / trans-2-enoyl-CoA reductase: ACET3X_000760.
  (S)-3-Hydroxyoctanoyl-CoA <=> trans-Oct-2-enoyl-CoA. (S)-3-Hydroxyoctanoyl-CoA <=> trans-Oct-2-enoyl-CoA + H2O (R04746, EC 4.2.1.17). Catalysed by enoyl-CoA hydratase: ACET3X_000060.
  trans-Oct-2-enoyl-CoA => Octanoyl-CoA. Octanoyl-CoA + NADP+ <=> trans-Oct-2-enoyl-CoA + NADPH + H+ (R03776, EC 1.3.1.38). Catalysed by mitochondrial enoyl-[acyl-carrier protein] reductase / trans-2-enoyl-CoA reductase: ACET3X_000760.
  (S)-Hydroxydecanoyl-CoA <=> trans-Dec-2-enoyl-CoA. (S)-Hydroxydecanoyl-CoA <=> trans-Dec-2-enoyl-CoA + H2O (R04744, EC 4.2.1.17). Catalysed by enoyl-CoA hydratase: ACET3X_000060.
  trans-Dec-2-enoyl-CoA => Decanoyl-CoA. Decanoyl-CoA + NADP+ <=> trans-Dec-2-enoyl-CoA + NADPH + H+ (R04753, EC 1.3.1.38). Catalysed by mitochondrial enoyl-[acyl-carrier protein] reductase / trans-2-enoyl-CoA reductase: ACET3X_000760.
  (S)-3-Hydroxydodecanoyl-CoA <=> 2-trans-Dodecenoyl-CoA. (S)-3-Hydroxydodecanoyl-CoA <=> 2-trans-Dodecenoyl-CoA + H2O (R04170, EC 4.2.1.17). Catalysed by enoyl-CoA hydratase: ACET3X_000060.
  2-trans-Dodecenoyl-CoA => Lauroyl-CoA. Lauroyl-CoA + NADP+ <=> 2-trans-Dodecenoyl-CoA + NADPH + H+ (R03856, EC 1.3.1.38). Catalysed by mitochondrial enoyl-[acyl-carrier protein] reductase / trans-2-enoyl-CoA reductase: ACET3X_000760.
  (S)-3-Hydroxytetradecanoyl-CoA <=> trans-Tetradec-2-enoyl-CoA. (S)-3-Hydroxytetradecanoyl-CoA <=> trans-Tetradec-2-enoyl-CoA + H2O (R04740, EC 4.2.1.17). Catalysed by enoyl-CoA hydratase: ACET3X_000060.
  trans-Tetradec-2-enoyl-CoA => Tetradecanoyl-CoA. Tetradecanoyl-CoA + NADP+ <=> trans-Tetradec-2-enoyl-CoA + NADPH + H+ (R03989, EC 1.3.1.38). Catalysed by mitochondrial enoyl-[acyl-carrier protein] reductase / trans-2-enoyl-CoA reductase: ACET3X_000760.
  (S)-3-Hydroxyhexadecanoyl-CoA <=> trans-Hexadec-2-enoyl-CoA. (S)-3-Hydroxyhexadecanoyl-CoA <=> trans-Hexadec-2-enoyl-CoA + H2O (R04738, EC 4.2.1.17). Catalysed by enoyl-CoA hydratase: ACET3X_000060.
  trans-Hexadec-2-enoyl-CoA => Palmitoyl-CoA. Palmitoyl-CoA + NADP+ <=> trans-Hexadec-2-enoyl-CoA + NADPH + H+ (R01278, EC 1.3.1.38). Catalysed by mitochondrial enoyl-[acyl-carrier protein] reductase / trans-2-enoyl-CoA reductase: ACET3X_000760.
  Palmitoyl-CoA => Hexadecanoic acid. Palmitoyl-CoA + H2O <=> CoA + Hexadecanoic acid (R01274, EC 3.1.2.22). Catalysed by palmitoyl-protein thioesterase: ACET3X_005854 (96086176).
  Malonyl-CoA + Very-long-chain acyl-CoA => Very-long-chain 3-oxoacyl-CoA. Very-long-chain acyl-CoA + Malonyl-CoA <=> Very-long-chain 3-oxoacyl-CoA + CO2 + CoA (R10825, EC 2.3.1.199). Catalysed by fatty acid elongase 3: ACET3X_003175 (96083497).
  Very-long-chain 3-oxoacyl-CoA => Very-long-chain (3R)-3-hydroxyacyl-CoA. Very-long-chain (3R)-3-hydroxyacyl-CoA + NADP+ <=> Very-long-chain 3-oxoacyl-CoA + NADPH + H+ (R10826, EC 1.1.1.330). Catalysed by 17beta-estradiol 17-dehydrogenase / very-long-chain 3-oxoacyl-CoA reductase: ACET3X_000849 (96081171).

Name of this pathway: Fatty acid elongation - Alternaria dauci
KEGG pathway adac00062
Class: Metabolism > Lipid metabolism
